Lysine metabolism in Allosalinactinospora lopnorensis CA15 2
Subsystem of EMBL GEMs Allosalinactinospora lopnorensis CA15 2, a genome-scale metabolic model of Allosalinactinospora lopnorensis CA15 2. It holds 6 reactions and 6 genes.
The model file names no subsystems; reactions are grouped by the subsystem or pathway that their identifiers have in BiGG, VMH, KEGG or MetaCyc, so a group may be only a fragment of its pathway.

reaction | equation | compartment | EC | gene rule | PMID
Lysine oxygenase | L-Lysine + O2 -> CO2 + H+ + H2O + 5-Aminopentanamide | cytosol | 1.13.12.2 | WP_046467982.1 | -
APENTAMAH | H2O + 5-Aminopentanamide -> 5-Aminopentanoate + Ammonia | cytosol | 3.5.1.30 | WP_046467983.1 | -
5-aminopentanoate:2-oxoglutarate aminotransferase | 2-Oxoglutarate + 5-Aminopentanoate <-> L-Glutamate + 5-Oxopentanoate | cytosol | 2.6.1.48 | WP_046468775.1 | -
Glutarate-semialdehyde:NAD+ oxidoreductase | H2O + NAD+ + 5-Oxopentanoate -> 2 H+ + NADH + Glutarate | cytosol | 1.2.1.20 | WP_046468823.1 or WP_046468980.1 | -
Glutaryl-CoA synthetase | ATP + CoA + Glutarate -> ADP + Phosphate + Glutaryl-CoA | cytosol | 6.2.1.6 | - | -
Glutaryl-CoA dehydrogenase (citosol) | FAD + H+ + Glutaryl-CoA -> Crotonoyl-CoA + CO2 + FADH2 | cytosol | 1.3.99.7 | WP_046470941.1 | -